L-valine biosynthesis in Miscanthus lutarioriparius

Class: Amino-acid biosynthesis. Proteins placed by automatic annotation (unreviewed entries).

Sub-pathway: L-valine from pyruvate
Step 1 of 4: acetolactate synthase (EC 2.2.1.6). Genes: NCGR_LOCUS29062 (A0A811PBA6), NCGR_LOCUS34687 (A0A811Q4D7)
  2 pyruvate + H(+) = (2S)-2-acetolactate + CO2 [RHEA:25249]
Step 2 of 4: ketol-acid reductoisomerase (NADP(+)) (EC 1.1.1.86); ketol-acid reductoisomerase [NAD(P)(+)] (EC 1.1.1.383). Genes: NCGR_LOCUS20835 (A0A811NZ32), NCGR_LOCUS25109 (A0A811PD00), NCGR_LOCUS54414 (A0A811RKZ4), NCGR_LOCUS56891 (A0A811RV32)
  (2R)-2,3-dihydroxy-3-methylbutanoate + NADP(+) = (2S)-2-acetolactate + NADPH + H(+) [RHEA:22068]
  (2R,3R)-2,3-dihydroxy-3-methylpentanoate + NADP(+) = (S)-2-ethyl-2-hydroxy-3-oxobutanoate + NADPH + H(+) [RHEA:13493]
Step 3 of 4: dihydroxy-acid dehydratase (EC 4.2.1.9). Genes: NCGR_LOCUS29915 (A0A811PSU0)
  (2R)-2,3-dihydroxy-3-methylbutanoate = 3-methyl-2-oxobutanoate + H2O [RHEA:24809]
  (2R,3R)-2,3-dihydroxy-3-methylpentanoate = (S)-3-methyl-2-oxopentanoate + H2O [RHEA:27694]
Step 3 of 4: dihydroxy-acid dehydratase (EC 4.2.1.9). Genes: NCGR_LOCUS48384 (A0A811R4U2)
  (2R,3R)-2,3-dihydroxy-3-methylpentanoate = (S)-3-methyl-2-oxopentanoate + H2O [RHEA:27694]
  (2R)-2,3-dihydroxy-3-methylbutanoate = 3-methyl-2-oxobutanoate + H2O [RHEA:24809]

Not placed at a step:
Other members. Genes: NCGR_LOCUS28682 (A0A811PA59), NCGR_LOCUS34149 (A0A811PWT7), NCGR_LOCUS34166 (A0A811Q2T2), NCGR_LOCUS37923 (A0A811QC50), NCGR_LOCUS41109 (A0A811QNK5)
